Organism: Solanum tuberosum
Source: PotatoCyc table of 20230103 (computationally predicted pathway/genome database)

Reaction steps:
1. spermine + dioxygen + H2O => spermidine + 3-aminopropanal + hydrogen peroxide (EC 1.5.3.17, 1.5.3.16)
   enzyme: spermine oxidase, encoded by Soltu.DM.01G027080, Soltu.DM.02G020890, Soltu.DM.03G002990, Soltu.DM.03G016020, Soltu.DM.04G036220, Soltu.DM.05G013880, Soltu.DM.05G020840, Soltu.DM.05G020850, Soltu.DM.05G026280, Soltu.DM.05G026290, Soltu.DM.07G007600, Soltu.DM.07G011640, Soltu.DM.07G014310, Soltu.DM.07G024810, Soltu.DM.10G001770, Soltu.DM.10G001840, Soltu.DM.10G011370, Soltu.DM.10G012870, Soltu.DM.11G004390, Soltu.DM.12G023960, Soltu.DM.12G025820
2. spermidine + dioxygen + H2O => putrescine + 3-aminopropanal + hydrogen peroxide (EC 1.5.3.17)
   enzyme: spermidine oxidase, encoded by Soltu.DM.01G027080, Soltu.DM.02G020890, Soltu.DM.03G002990, Soltu.DM.03G016020, Soltu.DM.04G036220, Soltu.DM.05G013880, Soltu.DM.05G020840, Soltu.DM.05G020850, Soltu.DM.05G026280, Soltu.DM.05G026290, Soltu.DM.07G007600, Soltu.DM.07G011640, Soltu.DM.07G014310, Soltu.DM.07G024810, Soltu.DM.10G001770, Soltu.DM.10G001840, Soltu.DM.10G011370, Soltu.DM.10G012870, Soltu.DM.11G004390, Soltu.DM.12G023960, Soltu.DM.12G025820

Genes (21): Soltu.DM.01G027080, Soltu.DM.02G020890, Soltu.DM.03G002990, Soltu.DM.03G016020, Soltu.DM.04G036220, Soltu.DM.05G013880, Soltu.DM.05G020840, Soltu.DM.05G020850, Soltu.DM.05G026280, Soltu.DM.05G026290, Soltu.DM.07G007600, Soltu.DM.07G011640, Soltu.DM.07G014310, Soltu.DM.07G024810, Soltu.DM.10G001770, Soltu.DM.10G001840, Soltu.DM.10G011370, Soltu.DM.10G012870, Soltu.DM.11G004390, Soltu.DM.12G023960, Soltu.DM.12G025820

This is the pathway spermine and spermidine degradation III

Identifier: PWY-6441
Synonyms: polyamine degradation III
Pathway class: Spermine and Spermidine Degradation
Evidence in the reference record: computational

Summary (from the reference record of this pathway):
General Background Polyamines are widespread in both prokaryotes and eukaryotes, with spermine, spermidine, and putrescine being the most abundant ones. Polyamines play important roles in cell growth and differentiation, in responses to abiotic stress such as potassium deficiency, osmotic shock, drought and salt stress, and in plant-pathogen interactions. In plants, polyamines can be degraded via two routes, the so-called terminal catabolic pathway and the back-conversion pathway. In both cases, H2O2 was produced as a by-product. In the terminal catabolic pathway, plant apoplastic polyamine oxidases (PAOs) oxidize spermine and spermidine to 1,3-diaminopropane, H2O2 and the corresponding aminoaldehydes. These compounds cannot be converted directly to other polyamines. Therefore, this route is referred to as the terminal catabolic pathway [PMID 16406305]. In the back-conversion pathway, polyamines are interconverted. The peroxisome-localized PAOs oxidize spermine to spermidine, and consequently oxidize spermidine to putrescine [PMID 18583528]. Putrescine can be further degraded by putrescine oxidase (see putrescine degradation IV). About This Pathway In the back-conversion pathway, unlike in mammals where acetyl-derivatives of spermine and spemidine are the best substrates of PAOs, the plant PAOs characterized so far act much better on spermine and/or spermidine than their acetyl-derivatives [PMID 18583528, 18703589, 16778015].
